Organism: Propioniferax innocua. Proteins placed by automatic annotation (unreviewed entries).

Other members. Genes: FB460_2525 (A0A542Z8K2)

Pathway: glycosylphosphatidylinositol-anchor biosynthesis (glycolipid biosynthesis) in Propioniferax innocua.
